Ubiquinone biosynthesis in Vibrio ruber DSM 16370

Class: Cofactor biosynthesis. Proteins placed by automatic annotation (unreviewed entries).

Member: 4-hydroxybenzoate polyprenyltransferase (EC 2.5.1.39). Genes: ubiA (VR7878_03861, A0A1R4LTN9)
  all-trans-octaprenyl diphosphate + 4-hydroxybenzoate = 4-hydroxy-3-(all-trans-octaprenyl)benzoate + diphosphate [RHEA:27782]
Member: 2-methoxy-6-polyprenyl-1,4-benzoquinol methylase (EC 2.1.1.201); demethylmenaquinone methyltransferase (EC 2.1.1.163). Genes: ubiE (VR7878_01672, A0A1R4LIF9)
  a 2-methoxy-6-(all-trans-polyprenyl)benzene-1,4-diol + S-adenosyl-L-methionine = a 5-methoxy-2-methyl-3-(all-trans-polyprenyl)benzene-1,4-diol + S-adenosyl-L-homocysteine + H(+) [RHEA:28286]
  a 2-demethylmenaquinol + S-adenosyl-L-methionine = a menaquinol + S-adenosyl-L-homocysteine + H(+) [RHEA:42640]
Member: pyrrole-2-carboxylate decarboxylase (EC 4.1.1.93). Genes: ubiD_2 (VR7878_03434, A0A1R4LSI2)
  pyrrole-2-carboxylate + H2O = 1H-pyrrole + hydrogencarbonate [RHEA:31379]
  pyrrole-2-carboxylate + H(+) = 1H-pyrrole + CO2 [RHEA:31375]
Member: 4-hydroxy-3-polyprenylbenzoate decarboxylase (EC 4.1.1.98). Genes: ubiD_1 (VR7878_02866, A0A1R4LQ02)
  a 4-hydroxy-3-(all-trans-polyprenyl)benzoate + H(+) = a 2-(all-trans-polyprenyl)phenol + CO2 [RHEA:41680]
Member: 3-demethylubiquinol 3-O-methyltransferase (EC 2.1.1.64); 2-polyprenyl-6-hydroxyphenol methylase (EC 2.1.1.222). Genes: ubiG_2 (VR7878_01971, A0A1R4LKB1)
  a 3-demethylubiquinol + S-adenosyl-L-methionine = a ubiquinol + S-adenosyl-L-homocysteine + H(+) [RHEA:44380]
  a 3-(all-trans-polyprenyl)benzene-1,2-diol + S-adenosyl-L-methionine = a 2-methoxy-6-(all-trans-polyprenyl)phenol + S-adenosyl-L-homocysteine + H(+) [RHEA:31411]
Other members. Genes: ubiI (VR7878_00163, A0A1R4L943), ubiH (VR7878_00162, A0A1R4L9E5), ubiF (VR7878_00264, A0A1R4LA85), ubiV (VR7878_00572, A0A1R4LBN2), yhbU_1 (VR7878_00571, A0A1R4LBS0), ubiT (VR7878_00569, A0A1R4LC44), bsdC (VR7878_01207, A0A1R4LFN8), ubiJ (VR7878_01673, A0A1R4LIA8), ubiB (VR7878_01674, A0A1R4LIT9), ubiK (VR7878_02144, A0A1R4LKP4)
